Malonyl-CoA biosynthesis in Lutimaribacter saemankumensis

Class: Lipid metabolism. Proteins placed by automatic annotation (unreviewed entries).

Sub-pathway: malonyl-CoA from acetyl-CoA
Step 1 of 1: biotin carboxylase (EC 6.3.4.14). Genes: SAMN05421850_101729 (A0A1G8I161)
  N(6)-biotinyl-L-lysyl-[protein] + hydrogencarbonate + ATP = N(6)-carboxybiotinyl-L-lysyl-[protein] + ADP + phosphate + H(+) [RHEA:13501]
Step 1 of 1: acetyl-CoA carboxytransferase (EC 2.1.3.15). Genes: accA (SAMN05421850_10617, A0A1G8NZ23), accD (SAMN05421850_10632, A0A1G8P150)
  N(6)-carboxybiotinyl-L-lysyl-[protein] + acetyl-CoA = N(6)-biotinyl-L-lysyl-[protein] + malonyl-CoA [RHEA:54728]
